EMBL GEMs Nitrospirillum amazonense CBAmc CBAmC: Carbohydrates and related molecules
Organism: Nitrospirillum amazonense CBAmc CBAmC
9 reactions and 7 genes.
The model file names no subsystems; reactions are grouped by the subsystem or pathway that their identifiers have in BiGG, VMH, KEGG or MetaCyc, so a group may be only a fragment of its pathway.

1. Aldehyde dehydrogenase  propanal  NAD
   H2O + NAD+ + Propanal -> 2 H+ + NADH + Propionate (n-C3:0)  (cytosol)
   Genes: WP_088872917.1

2. Aldehyde dehydrogenase  aminoacetaldehyde  NAD
   H2O + NAD+ + Aminoacetaldehyde -> Glycine + H+ + NADH  (cytosol)
   Genes: WP_088872917.1

3. Aldehyde dehydrogenase  hexanal  NAD, EC 1.2.1.3, 1.2.1.36, 1.2.1.48
   H2O + NAD+ + Hexanal -> 2 H+ + Hexanoate (n-C6:0) + NADH  (cytosol)
   Genes: WP_088872917.1

4. FORAMD, EC 3.5.1.49
   H2O + Formamide -> Formate + Ammonium  (cytosol)
   Genes: WP_088875647.1

5. Alpha N arabinofuranosidase
   3 H2O + Alpha L Arabinan -> 3 L-Arabinose  (extracellular space)
   Genes: WP_088873046.1

6. Methyl cis aconitase
   2-Methylcitrate <-> Methylisocitrate  (cytosol)

7. Maltodextrin glucosidase  dextrin
   2 H2O + Dextrin -> 2 D-Glucose  (cytosol)
   Genes: WP_088875019.1

8. B phosphoglucomutase, EC 5.4.2.6
   Beta D glucose 6 phosphate <-> Beta D Glucose 1 phosphate  (cytosol)
   Genes: WP_088874167.1

9. Salicin 6 phosphate glucohydrolase, EC 3.2.1.86
   H2O + Salicin 6-phosphate -> D-Glucose 6-phosphate + 2 Hydroxymethyl phenol  (cytosol)
   Genes: WP_088872445.1 or WP_088875587.1